A KEGG organism pathway
Organism: Equus przewalskii (Przewalski's horse) (Eukaryotes > Animals > Mammals > Perissodactyla)
Derived from the reference map by orthology, which does not show that the pathway is active here.

Interactions and regulation (reference wiring, genes placed by orthology)
* Key: -> activation, -| inhibition, => induced expression, =| repressed expression, --- binding, -+- dissociation, ..> indirect effect, -/- lost interaction, ... state change.
* Nicotine -> 103562081 [CHRNA7]; CHRNA4/CHRNB2; CHRNA3/CHRNB4; CHRNA3/CHRNB2
* CHRNA4/CHRNB2 -> JAK2
* JAK2 -> STAT3
* STAT3 => IKBKE; CCND1
* 103562081 [CHRNA7] -> ARRB2/ARRB1; JAK2
* ARRB2/ARRB1 -> SRC
* SRC -> RAF1
* RAF1 -> RB1
* RB1 -/- E2F1
* E2F1 => BIRC5; XIAP; CDC6; CDC25A
* 4-(N-Nitrosomethylamino)-1-(3-pyridyl)-1-butanone -> 103562081 [CHRNA7]; CHRNA4/CHRNB2; CHRNA3/CHRNB4; CHRNA3/CHRNB2
* N'-Nitrosonornicotine -> 103562081 [CHRNA7]; CHRNA4/CHRNB2; CHRNA3/CHRNB4; CHRNA3/CHRNB2
* Calcium cation -> PIK3CD group (PIK3CD, PIK3CB, PIK3CA, PIK3R1, PIK3R3, PIK3R2, 103554655 [PIK3CA_B_D]); HRAS group (HRAS, KRAS, NRAS, 139085032 [KRAS])
* PIK3CD group -> Phosphatidylinositol-3,4,5-trisphosphate
* Phosphatidylinositol-3,4,5-trisphosphate -> AKT1/AKT3/AKT2
* AKT1/AKT3/AKT2 -> MTOR; NFKB1/RELA; BIRC5
* HRAS group -> RAF1
* RAF1 -> MAP2K1/MAP2K2 (phosphorylation)
* MAP2K1/MAP2K2 -> MAPK3/MAPK1 (phosphorylation)
* MAPK3/MAPK1 -> FOS; JUN; MYC; BCL2
* Serotonin -> PRKCA/PRKCB/PRKCG (indirect effect)
* PRKCA/PRKCB/PRKCG -> RAF1
* Bombesin -> PRKCA/PRKCB/PRKCG (indirect effect)
* L-Adrenaline -> ADRB1/ADRB2/ADRB3
* ADRB1/ADRB2/ADRB3 -> 103547036 [GNAS]/103565402 [GNAS]; GNAI1/GNAI3/GNAI2
* GNAI1/GNAI3/GNAI2 -> PIK3CD group
* AKT1/AKT3/AKT2 -| BAD (phosphorylation)
* 103547036 [GNAS]/103565402 [GNAS] -> ADCY1 group (ADCY1, ADCY2, ADCY3, ADCY4, ADCY5, ADCY6, ADCY7, ADCY8, ADCY9, 103565019 [ADCY8])
* ADCY1 group -> 3',5'-Cyclic AMP
* 3',5'-Cyclic AMP -> PRKACB/PRKACA
* PRKACB/PRKACA -> CREB1 group (CREB1, ATF2, ATF4, CREB3L3, CREB3L4, CREB3, CREB3L2, CREB3L1, CREB5, ATF6B) (phosphorylation)
* L-Noradrenaline -> ADRB1/ADRB2/ADRB3
* Nicotine -> ADRB1/ADRB2/ADRB3; CHRNA9
* CHRNA9 -> PIK3CD group
* PIK3CD group -> RPS6KA3 group (RPS6KA3, RPS6KA2, RPS6KA1, RPS6KA6)
* AKT1/AKT3/AKT2 -> ESR1/ESR2/103541749 [ESR2] (phosphorylation)
* RPS6KA3 group -> ESR1/ESR2/103541749 [ESR2]
* 4-(N-Nitrosomethylamino)-1-(3-pyridyl)-1-butanone -> ADRB1/ADRB2/ADRB3; CHRNA9
* Bisphenol A -> ESR1/ESR2/103541749 [ESR2]
* ESR1/ESR2/103541749 [ESR2] -> SRC
* SRC -> HRAS group
* MAPK3/MAPK1 -> ESR1/ESR2/103541749 [ESR2] (phosphorylation)
* Estradiol-17beta -> ESR1/ESR2/103541749 [ESR2]
* Bisphenol A -> EGFR
* EGFR -> GRB2
* GRB2 -> SOS1/SOS2
* SOS1/SOS2 -> HRAS group
* the complex of VDR/FOS/JUN + ESR1/ESR2/103541749 [ESR2] => CHRNA9; CCND3
* Arsenite/Sodium arsenite -> EGFR
* EGFR -> PIK3CD group
* AKT1/AKT3/AKT2 -> MTOR (indirect effect)
* MTOR -| EIF4EBP1 (phosphorylation)
* MTOR -> RPS6KB2/RPS6KB1 (phosphorylation)
* Progesterone -> PAQR7/PAQR8/PAQR5; PGR; AR/103556061 [AR]
* PAQR7/PAQR8/PAQR5 -> PIK3CD group
* Medroxyprogesterone acetate -> PAQR7/PAQR8/PAQR5; the complex of PGR + SRC; PGR; AR/103556061 [AR]
* the complex of PGR + SRC -> PIK3CD group; GRB2
* PGR => CCND1; TNFSF11; STAT5A/103550391 [STAT5B]; BCL6; KLF5; KLF4; WNT1; NOTCH2; JAG1
* ESR1/ESR2/103541749 [ESR2] => EGF; FGF4 group (FGF4, FGF18, FGF16, FGF3, FGF22, FGF5, FGF8, FGF7, FGF20, FGF6, FGF9, FGF10, FGF17); DLL4/DLL1/DLL3
* 2,3,7,8-Tetrachlorodibenzodioxin -> AHR/103541609 [AHR]
* Benzo[a]pyrene -> AHR/103541609 [AHR]
* Hexachlorobenzene -> AHR/103541609 [AHR]
* 3,3',4,4',5-Pentachlorobiphenyl -> AHR/103541609 [AHR]
* DDT -> NR1I3
* the complex of AHR/103541609 [AHR] + ARNT => CYP1A1; CYP1B1; EPHX1 group (EPHX1, EPHX2, EPHX3, EPHX4); MGST1 group (MGST1, MGST3, GSTO1, GSTO2, MGST2, GSTA4, GSTM3, GSTM4, GSTA1, 103544102 [GST], 103544321 [GST], 103544337 [GST], 103553247 [GST], 103557536 [GST], 103557537 [GST], 103557993 [GST], 103560741 [GST], 103561728 [GST], 103561732 [GST], 139073301 [GST]); UGT1A1 group (UGT1A1, 103542078 [UGT], 103542079 [UGT], 103543749 [UGT], 103555982 [UGT], 103557632 [UGT], 103557633 [UGT], 103557635 [UGT], 103557636 [UGT], 103562723 [UGT], 103562724 [UGT], 103562727 [UGT], 103565309 [UGT], 103565311 [UGT], 103567068 [UGT]); 103562352 [CYP2B]/103562353 [CYP2B]/103567950 [CYP2B]
* Bis(2-ethylhexyl)phthalate -> PPARA
* Di(2-ethylhexyl) adipate -> PPARA
* Nafenopin -> PPARA
* Clofibrate -> PPARA
* Phenobarbital -> NR1I3
* Gemfibrozil -> PPARA
* Trichloroacetate -> PPARA
* the complex of NR1I3 + RXRA/RXRB/RXRG => 103562352 [CYP2B]/103562353 [CYP2B]/103567950 [CYP2B]; 103542550 [CYP3A] group (103542550 [CYP3A], 103564390 [CYP3A], 103564391 [CYP3A], 103564392 [CYP3A], 103566374 [CYP3A], 103566375 [CYP3A]); CYP1A1/CYP1A2
* PPARA --- RXRA/RXRB/RXRG

Genes
* 103542078: glucuronosyltransferase [K00699; EC 2.4.1.17]
* 103542079: glucuronosyltransferase [K00699; EC 2.4.1.17]
* 103543749: UDP-glucuronosyltransferase 1-10-like [K00699; EC 2.4.1.17]
* 103555982: UDP-glucuronosyltransferase 1-10-like [K00699; EC 2.4.1.17]
* 103557632: UDP-glucuronosyltransferase 2B31-like [K00699; EC 2.4.1.17]
* 103557633: glucuronosyltransferase [K00699; EC 2.4.1.17]
* 103557635: UDP-glucuronosyltransferase 2B4-like [K00699; EC 2.4.1.17]
* 103557636: UDP-glucuronosyltransferase 2B31-like [K00699; EC 2.4.1.17]
* 103562723: UDP-glucuronosyltransferase 2C1-like [K00699; EC 2.4.1.17]
* 103562724: UDP-glucuronosyltransferase 2C1-like [K00699; EC 2.4.1.17]
* 103562727: UDP-glucuronosyltransferase 2C1-like [K00699; EC 2.4.1.17]
* 103565309: UDP-glucuronosyltransferase 2C1-like [K00699; EC 2.4.1.17]
* 103565311: UDP-glucuronosyltransferase 2A3-like [K00699; EC 2.4.1.17]
* 103567068: UDP-glucuronosyltransferase 2C1-like [K00699; EC 2.4.1.17]
* UGT1A1 (103567365): UDP glucuronosyltransferase family 1 member A1 [K00699; EC 2.4.1.17]
* 103544102: glutathione S-transferase A3-like [K00799; EC 2.5.1.18]
* 103544321: glutathione S-transferase A2-like [K00799; EC 2.5.1.18]
* 103544337: glutathione S-transferase A1-like [K00799; EC 2.5.1.18]
* MGST1 (103544485): microsomal glutathione S-transferase 1 [K00799; EC 2.5.1.18]
* MGST3 (103547342): microsomal glutathione S-transferase 3 [K00799; EC 2.5.1.18]
* GSTO1 (103549793): glutathione S-transferase omega 1 [K00799; EC 2.5.1.18]
* GSTO2 (103549794): glutathione S-transferase omega 2 [K00799; EC 2.5.1.18]
* MGST2 (103551021): microsomal glutathione S-transferase 2 [K00799; EC 2.5.1.18]
* 103553247: glutathione S-transferase A4-like [K00799; EC 2.5.1.18]
* GSTA4 (103553249): glutathione S-transferase alpha 4 [K00799; EC 2.5.1.18]
* GSTM3 (103557534): glutathione S-transferase mu 3 [K00799; EC 2.5.1.18]
* GSTM4 (103557535): glutathione S-transferase mu 4 [K00799; EC 2.5.1.18]
* 103557536: glutathione S-transferase Mu 1-like [K00799; EC 2.5.1.18]
* 103557537: glutathione S-transferase Mu 2 [K00799; EC 2.5.1.18]
* 103557993: glutathione S-transferase A1-like [K00799; EC 2.5.1.18]
* GSTA1 (103557994): glutathione S-transferase A1-like [K00799; EC 2.5.1.18]
* 103560741: microsomal glutathione S-transferase 1-like [K00799; EC 2.5.1.18]
* 103561728: glutathione S-transferase theta-4 [K00799; EC 2.5.1.18]
* 103561732: glutathione S-transferase theta-1-like [K00799; EC 2.5.1.18]
* 139073301: glutathione S-transferase theta-1 isoform X1 [K00799; EC 2.5.1.18]
* PIK3CD (103549076): phosphatidylinositol-4,5-bisphosphate 3-kinase catalytic subunit delta [K00922; EC 2.7.1.153]
* PIK3CB (103550588): phosphatidylinositol 4,5-bisphosphate 3-kinase catalytic subunit beta isoform [K00922; EC 2.7.1.153]
* PIK3CA (103552150): phosphatidylinositol-4,5-bisphosphate 3-kinase catalytic subunit alpha [K00922; EC 2.7.1.153]
* 103554655: phosphatidylinositol 4 [K00922; EC 2.7.1.153]
* EPHX1 (103543505): epoxide hydrolase 1 [K01253; EC 3.3.2.9]
* BAD (103542187): BCL2 associated agonist of cell death [K02158]
* BCL2 (103550767): BCL2, apoptosis regulator [K02161]
* CDC6 (103550176): cell division control protein 6 homolog [K02213]
* NFKB1 (103556719): nuclear factor kappa [K02580]
* PIK3R1 (103548220): phosphoinositide-3-kinase regulatory subunit 1 [K02649]
* PIK3R3 (103551868): phosphoinositide-3-kinase regulatory subunit 3 [K02649]
* PIK3R2 (103561550): phosphoinositide-3-kinase regulatory subunit 2 [K02649]
* PRKCA (103542405): protein kinase C alpha type isoform X1 [K02677; EC 2.7.11.13]
* HRAS (103567332): HRas proto-oncogene, GTPase [K02833]
* SOS1 (103553088): SOS Ras/Rac guanine nucleotide exchange factor 1 [K03099]
* SOS2 (103556123): SOS Ras/Rho guanine nucleotide exchange factor 2 [K03099]
* WNT1 (103552200): Wnt family member 1 [K03209]
* HSP90AA1 (103556444): heat shock protein 90 alpha family class [K04079]
* HSP90AB1 (103564893): heat shock protein 90 alpha family class [K04079]
* ADRB1 (139080209): beta-1 adrenergic receptor [K04141]
* ADRB2 (103552981): adrenoceptor beta 2 [K04142]
* ADRB3 (103567291): adrenoceptor beta 3 [K04143]
* CACNA1A (103566268): calcium voltage-gated channel subunit alpha1 [K04344]
* PRKACB (103557289): protein kinase cAMP-activated catalytic subunit beta [K04345; EC 2.7.11.11]
* PRKACA (103565953): protein kinase cAMP-activated catalytic subunit alpha [K04345; EC 2.7.11.11]
* EGF (103543333): pro-epidermal growth factor-like [K04357]
* FGF4 (103542556): fibroblast growth factor 4-like [K04358]
* FGF18 (103542783): fibroblast growth factor 18 [K04358]
* FGF16 (103543606): fibroblast growth factor 16 [K04358]
* FGF3 (103544063): fibroblast growth factor 3 [K04358]
* FGF22 (103544754): fibroblast growth factor 22 [K04358]
* FGF5 (103549913): fibroblast growth factor 5 [K04358]
* FGF8 (103551394): fibroblast growth factor 8 [K04358]
* FGF7 (103551851): fibroblast growth factor 7 [K04358]
* FGF20 (103556855): fibroblast growth factor 20 [K04358]
* FGF6 (103557835): fibroblast growth factor 6 [K04358]
* FGF9 (103558900): fibroblast growth factor 9 [K04358]
* FGF10 (103559741): fibroblast growth factor 10 [K04358]
* FGF17 (103568034): fibroblast growth factor 17 [K04358]
* EGFR (103560128): epidermal growth factor receptor [K04361; EC 2.7.10.1]
* GRB2 (103546580): growth factor receptor bound protein 2 [K04364]
* RAF1 (103554541): Raf-1 proto-oncogene, serine/threonine kinase [K04366; EC 2.7.11.1]
* MAP2K1 (103549630): mitogen-activated protein kinase kinase 1 [K04368; EC 2.7.12.2]
* MAP2K2 (103543290): dual specificity mitogen-activated protein kinase kinase 2-like [K04369; EC 2.7.12.2]
* MAPK3 (103547261): mitogen-activated protein kinase 3 [K04371; EC 2.7.11.24]
* MAPK1 (103562408): mitogen-activated protein kinase 1 [K04371; EC 2.7.11.24]
* RPS6KA3 (103540617): ribosomal protein S6 kinase A3 [K04373; EC 2.7.11.1]
* RPS6KA2 (103548050): ribosomal protein S6 kinase A2 [K04373; EC 2.7.11.1]
* RPS6KA1 (103550539): ribosomal protein S6 kinase A1 [K04373; EC 2.7.11.1]
* RPS6KA6 (103554968): ribosomal protein S6 kinase A6 [K04373; EC 2.7.11.1]
* ATF4 (103565289): activating transcription factor 4 [K04374]
* MYC (103567860): v-myc avian myelocytomatosis viral oncogene homolog [K04377]
* FOS (103548618): Fos proto-oncogene, AP-1 transcription factor subunit [K04379]
* ARRB2 (103560673): arrestin beta 2 [K04439]
* ARRB1 (103566551): arrestin beta 1 [K04439]
* JAK2 (103554269): Janus kinase 2 [K04447; EC 2.7.10.2]
* JUN (139081876): transcription factor Jun [K04448]
* ATF2 (103553756): activating transcription factor 2 [K04450]
* AKT1 (103540249): AKT serine/threonine kinase 1 [K04456; EC 2.7.11.1]
* AKT3 (103555421): AKT serine/threonine kinase 3 [K04456; EC 2.7.11.1]
* AKT2 (103560497): AKT serine/threonine kinase 2 [K04456; EC 2.7.11.1]
* CCND1 (103542876): G1/S-specific cyclin-D1 [K04503]
* GNAI1 (103552141): guanine nucleotide-binding protein G(i) subunit alpha-1-like [K04630]
* GNAI3 (103553052): G protein subunit alpha i3 [K04630]
* GNAI2 (103557343): G protein subunit alpha i2 [K04630]
* 103547036: neuroendocrine secretory protein 55 [K04632]
* 103565402: guanine nucleotide-binding protein G(s) subunit alpha [K04632]
* RPS6KB2 (103559935): ribosomal protein S6 kinase B2 [K04688; EC 2.7.11.1]
* RPS6KB1 (103565282): ribosomal protein S6 kinase B1 [K04688; EC 2.7.11.1]
* STAT3 (103550364): signal transducer and activator of transcription 3 [K04692]
* XIAP (103543512): X-linked inhibitor of apoptosis [K04725; EC 2.3.2.27]
* RELA (103543692): RELA proto-oncogene, NF-kB subunit [K04735]
* CHRNA3 (103560066): cholinergic receptor nicotinic alpha 3 subunit [K04805]
* CHRNA4 (103562120): cholinergic receptor nicotinic alpha 4 subunit [K04806]
* 103562081: neuronal acetylcholine receptor subunit alpha-7 [K04809]
* CHRNA9 (103553459): cholinergic receptor nicotinic alpha 9 subunit [K04810]
* CHRNB2 (103555419): cholinergic receptor nicotinic beta 2 subunit [K04813]
* CHRNB4 (103560063): cholinergic receptor nicotinic beta 4 subunit [K04815]
* CACNA1B (103554173): calcium voltage-gated channel subunit alpha1 [K04849]
* CACNA1C (103563810): voltage-dependent L-type calcium channel subunit alpha-1C isoform X1 [K04850]
* CACNA1D (103560754): voltage-dependent L-type calcium channel subunit alpha-1D [K04851]
* CACNA1F (103543955): calcium voltage-gated channel subunit alpha1 F [K04853]
* CACNA1S (103565109): calcium voltage-gated channel subunit alpha1 S [K04857]
* VEGFA (103548136): vascular endothelial growth factor [K05448]
* TNFSF11 (103560371): tumor necrosis factor superfamily member 11 [K05473]
* SRC (103560907): SRC proto-oncogene, non-receptor tyrosine kinase [K05704; EC 2.7.10.2]
* CREB1 (103548908): cAMP responsive element binding protein 1 [K05870]
* DLL4 (103542262): delta like canonical Notch ligand 4 [K06051]
* DLL1 (103556273): delta like canonical Notch ligand 1 [K06051]
* DLL3 (103558860): delta like canonical Notch ligand 3 [K06051]
* JAG1 (103551777): jagged 1 [K06052]
* RB1 (103549440): retinoblastoma-associated protein isoform X1 [K06618]
* CDC25A (103567910): M-phase inducer phosphatase 1 isoform X1 [K06645; EC 3.1.3.48]
* MTOR (103552237): mechanistic target of rapamycin [K07203; EC 2.7.11.1]
* EIF4EBP1 (103543726): eukaryotic translation initiation factor 4E binding protein 1 [K07205]
* IKBKE (103553835): inhibitor of nuclear factor kappa B kinase subunit epsilon [K07211; EC 2.7.11.10]
* PPARA (103560108): peroxisome proliferator activated receptor alpha [K07294]
* CYP1A1 (103552317): cytochrome P450 1A1 [K07408; EC 1.14.14.1]
* CYP1A2 (103552315): cytochrome P450 1A2-like [K07409; EC 1.14.14.1]
* CYP1B1 (103548412): cytochrome P450 1B1 [K07410; EC 1.14.14.1]
* 103562352: cytochrome P450 2B11-like [K07412; EC 1.14.14.1]
* 103562353: cytochrome P450 2B4-like [K07412; EC 1.14.14.1]
* 103567950: cytochrome P450 2B4-like [K07412; EC 1.14.14.1]
* 103542550: cytochrome P450 3A12-like [K07424; EC 1.14.14.1]
* 103564390: cytochrome P450 3A12-like [K07424; EC 1.14.14.1]
* 103564391: cytochrome P450 3A12 [K07424; EC 1.14.14.1]
* 103564392: cytochrome P450 3A12-like [K07424; EC 1.14.14.1]
* 103566374: cytochrome P450 3A12-like [K07424; EC 1.14.14.1]
* 103566375: cytochrome P450 3A12-like [K07424; EC 1.14.14.1]
* KRAS (103546629): KRAS proto-oncogene, GTPase [K07827]
* 139085032: GTPase KRas [K07827]
* NRAS (103552675): neuroblastoma RAS viral oncogene homolog [K07828]
* ADCY1 (103550430): adenylate cyclase 1 [K08041; EC 4.6.1.1]
* ADCY2 (103562505): adenylate cyclase type 2-like [K08042; EC 4.6.1.1]
* ADCY3 (103547823): adenylate cyclase 3 [K08043; EC 4.6.1.1]
* ADCY4 (103561050): adenylate cyclase 4 [K08044; EC 4.6.1.1]
* ADCY5 (103563830): adenylate cyclase 5 [K08045; EC 4.6.1.1]
* ADCY6 (103563634): adenylate cyclase 6 [K08046; EC 4.6.1.1]
* ADCY7 (103556685): adenylate cyclase 7 [K08047; EC 4.6.1.1]
* 103565019: adenylate cyclase type 8-like [K08048; EC 4.6.1.1]
* ADCY8 (103567623): adenylate cyclase 8 [K08048; EC 4.6.1.1]
* ADCY9 (103553014): adenylate cyclase 9 [K08049; EC 4.6.1.1]
* RXRA (103542697): retinoid X receptor alpha [K08524]
* RXRB (103541179): retinoid X receptor beta [K08525]
* RXRG (103547339): retinoid X receptor gamma [K08526]
* VDR (103546790): vitamin D3 receptor [K08539]
* NR1I3 (103559994): constitutive androstane receptor [K08541]
* ESR1 (103547564): estrogen receptor 1 [K08550]
* 103541749: estrogen receptor beta-like [K08551]
* ESR2 (103554330): estrogen receptor beta [K08551]
* PGR (103562544): progesterone receptor [K08556]
* AR (103542115): androgen receptor [K08557]
* 103556061: androgen receptor-like [K08557]
* EPHX2 (103550424): epoxide hydrolase 2 [K08726; EC 3.3.2.10, 3.1.3.76]
* BIRC5 (103554048): baculoviral IAP repeat containing 5 [K08731]
* CREB5 (103549491): cyclic AMP-responsive element-binding protein 5 isoform X11 [K09047]
* CREB5 (103549839): cAMP responsive element binding protein 5 [K09047]
* CREB3L3 (103545804): cyclic AMP-responsive element-binding protein 3-like protein 3 [K09048]
* CREB3L4 (103555399): cAMP responsive element binding protein 3 like 4 [K09048]
* CREB3 (103560297): cAMP responsive element binding protein 3 [K09048]
* CREB3L2 (103564266): cAMP responsive element binding protein 3 like 2 [K09048]
* CREB3L1 (103566499): cAMP responsive element binding protein 3 like 1 [K09048]
* ATF6B (103563297): activating transcription factor 6 beta [K09049]
* 103541609: neuronal PAS domain-containing protein 3-like [K09093]
* AHR (103550950): aryl hydrocarbon receptor [K09093]
* ARNT (103547639): aryl hydrocarbon receptor nuclear translocator [K09097]
* KLF5 (103560494): krueppel-like factor 5 [K09206]
* HSP90B1 (103562002): heat shock protein 90 beta family member 1 [K09487]
* CCND3 (103563494): cyclin D3 [K10152]
* STAT5A (103550390): signal transducer and activator of transcription 5A [K11223]
* 103550391: signal transducer and activator of transcription 5B [K11224]
* KPNB1 (103559704): karyopherin subunit beta 1 [K14293]
* KPNA5 (103549581): karyopherin subunit alpha 5 [K15042]
* KPNA6 (103552090): karyopherin subunit alpha 6 [K15042]
* KPNA7 (103548327): karyopherin subunit alpha 7 [K15043]
* KPNA2 (103548570): karyopherin subunit alpha 2 [K15043]
* BCL6 (103557272): B-cell CLL/lymphoma 6 [K15618]
* PTGES3 (103565327): prostaglandin E synthase 3 [K15730; EC 5.3.99.3]
* E2F1 (103541516): transcription factor E2F1 [K17454]
* AIPL1 (103550484): aryl hydrocarbon receptor interacting protein like 1 [K17767]
* AIP (103559991): aryl hydrocarbon receptor interacting protein [K17767]
* KLF4 (103552977): krueppel-like factor 4 [K17846]
* FGF2 (139081820): fibroblast growth factor 2 [K18497]
* PRKCB (103558165): protein kinase [K19662; EC 2.7.11.13]
* PRKCG (103556196): protein kinase [K19663; EC 2.7.11.13]
* NOTCH2 (103548385): notch 2 [K20994]
* EPHX3 (103563921): epoxide hydrolase 3 [K22368; EC 3.3.2.10]
* EPHX4 (103553727): epoxide hydrolase 4 [K22369; EC 3.3.-.-]
* KPNA3 (103563285): karyopherin subunit alpha 3 [K23583]
* KPNA4 (103563327): karyopherin subunit alpha 4 [K23583]
* KPNA1 (103548430): karyopherin subunit alpha 1 [K23940]
* PAQR7 (103556785): membrane progestin receptor alpha [K25039]
* PAQR8 (103557998): membrane progestin receptor beta [K25040]
* PAQR5 (103565480): membrane progestin receptor gamma [K25041]

The pathway described above: Chemical carcinogenesis - receptor activation - Equus przewalskii (Przewalski's horse)
KEGG pathway epz05207
Class: Human Diseases > Cancer: overview

Carcinogenesis is a multistage process that consists of initiation, promotion, and progression stages. Chemicals or environmental factors may act at any of these stages to induce and/or enhance the carcinogenic process. Based on their mode-of-action, carcinogens can be classified as genotoxic or non-genotoxic. Genotoxic agent begins their action at the deoxyribonucleic acid (DNA) level, causing DNA damage through several mechanisms. Non-genotoxic carcinogens are chemicals that cause the development of tumors through multiple non-genotoxic events and epigenetic alterations without direct interaction with DNA. One non-genotoxic mechanism involves receptor activation. Biological mechanisms involving receptor activation fall into two broad categories: (i) those that involve cell surface receptors and some intracellular receptors that activate signal transduction pathways, resulting in biological responses, including gene transcription, and (ii) those that involve intracellular receptors that translocate into the nucleus and act as transcription factors regulating gene expression. Both classes of receptors can be involved in mechanisms of carcinogenesis.
